Formaldehyde assimilation via RuMP pathway in Peribacillus cavernae

Class: One-carbon metabolism. Proteins placed by automatic annotation (unreviewed entries).

Sub-pathway: D-fructose 6-phosphate from D-ribulose 5-phosphate and formaldehyde
Step 1 of 2: 3-hexulose-6-phosphate synthase (EC 4.1.2.43). Genes: hxlA (ELQ35_13440, A0A433HIK7)
  D-ribulose 5-phosphate + formaldehyde = D-arabino-hex-3-ulose 6-phosphate [RHEA:25201]
